Pathway: Sphingolipid metabolism - Planctobacterium marinum
KEGG pathway pmaw00600
Organism: Planctobacterium marinum (Prokaryotes > Bacteria > other Gammaproteobacteria > Planctobacterium)
The steps and any description are KEGG's general ones. This genome's genes are matched to them by orthology.
Only part of this genome's gene assignments is listed here.
Class: Metabolism > Lipid metabolism

## Reactions
  N-Acylsphingosine => Sphingosine. N-Acylsphingosine + H2O <=> Fatty acid + Sphingosine (R01494, EC 3.5.1.23). Catalysed by neutral ceramidase: MACH26_27720.
  Dihydroceramide => Sphinganine. Dihydroceramide + H2O <=> Fatty acid + Sphinganine (R06518, EC 3.5.1.23). Catalysed by neutral ceramidase: MACH26_27720.
  Phytoceramide => Phytosphingosine. Phytoceramide + H2O <=> Fatty acid + Phytosphingosine (R06528, EC 3.5.1.23). Catalysed by neutral ceramidase: MACH26_27720.
  Gangliotriaosylceramide-II3 sulfate => Lactosylceramide sulfate. Gangliotriaosylceramide-II3 sulfate + H2O <=> Lactosylceramide sulfate + N-Acetyl-D-galactosamine (R12963, EC 3.2.1.52). Catalysed by hexosaminidase: hexB (MACH26_31550).
  Globoside => alpha-D-Galactosyl-(1->4)-beta-D-galactosyl-(1->4)-beta-D-glucosyl-(1<->1)-ceramide. alpha-D-Galactosyl-(1->4)-beta-D-galactosyl-(1->4)-beta-D-glucosyl-(1<->1)-ceramide + N-Acetyl-D-galactosamine <=> Globoside + H2O (R04184, EC 3.2.1.52). Catalysed by hexosaminidase: hexB.
  N-Acetyl-D-galactosaminyl-(N-acetylneuraminyl)-D-galactosyl-D-glucosylceramide => GM3. N-Acetyl-D-galactosaminyl-(N-acetylneuraminyl)-D-galactosyl-D-glucosylceramide + H2O <=> GM3 + N-Acetyl-D-galactosamine (R04586, EC 3.2.1.52). Catalysed by hexosaminidase: hexB.
  GA2 => Lactosylceramide. GA2 + H2O <=> Lactosylceramide + N-Acetyl-D-galactosamine (R03492, EC 3.2.1.52). Catalysed by hexosaminidase: hexB.
